Pathway: Cationic antimicrobial peptide (CAMP) resistance - Xanthomonas prunicola
KEGG pathway xpr01503
Organism: Xanthomonas prunicola (Prokaryotes > Bacteria > other Gammaproteobacteria > Xanthomonas)
Derived from the reference map by orthology, which does not show that the pathway is active here.
Class: Human Diseases > Drug resistance: antimicrobial

Cationic antimicrobial peptides (CAMPs) play an important role in host defense against microbial infection and are key components of the innate immune response. These are found among all classes of life ranging from prokaryotes to humans. In addition to the natural peptides, thousands of synthetic variants have been produced. CAMPs weaken the integrity of the bacterial inner and outer membranes and subsequently kill bacterial cells. On the other hand, bacteria have developed a number of mechanisms against CAMPs. These resistance mechanisms include decreased affinity to CAMPs by substitution of anionic cell surface constituents with cationic molecules; biosynthesis and crosslinking of cell envelope components; external trapping mechanisms that bind or neutralize the CAMPs by direct secretion of proteins, or the release of CAMPs binding molecules from the host cell surface; membrane efflux pumps; and production of peptidases.

Interactions and regulation (reference wiring, genes placed by orthology):
C18G peptide activates MUG10_12025 [phoQ].
MUG10_12025 [phoQ] activates MUG10_12020 [phoP].
MUG10_15445 [acrA]/MUG10_17625 [acrA]/MUG10_19170 [acrA] binds MUG10_15450 [acrB]/MUG10_19165 [acrB]/MUG10_17630 [acrB].
The complex of MUG10_15445 [acrA]/MUG10_17625 [acrA]/MUG10_19170 [acrA] + MUG10_15450 [acrB]/MUG10_19165 [acrB]/MUG10_17630 [acrB] binds MUG10_14615 [tolC].
lpxA activates KDO2-lipid A.

Genes:
MUG10_12025: ATP-binding protein [K07637; EC 2.7.13.3]
MUG10_12020: response regulator transcription factor [K07660]
MUG10_03735: phosphoethanolamine transferase [K03760; EC 2.7.8.43]
MUG10_19535: N-acetylmuramoyl-L-alanine amidase [K01448; EC 3.5.1.28]
MUG10_03145: DegQ family serine endoprotease [K04771; EC 3.4.21.107]
MUG10_14135: thiol:disulfide interchange protein DsbA/DsbL [K03673; EC 1.8.4.15]
MUG10_14140: thiol:disulfide interchange protein DsbA/DsbL [K03673; EC 1.8.4.15]
MUG10_15445: efflux RND transporter periplasmic adaptor subunit [K03585]
MUG10_17625: efflux RND transporter periplasmic adaptor subunit [K03585]
MUG10_19170: efflux RND transporter periplasmic adaptor subunit [K03585]
MUG10_15450: efflux RND transporter permease subunit [K18138]
MUG10_19165: multidrug efflux RND transporter permease subunit [K18138]
MUG10_17630: efflux RND transporter permease subunit [K18138]
MUG10_14615: TolC family outer membrane protein [K12340]
lpxA (MUG10_02660): acyl-ACP--UDP-N-acetylglucosamine O-acyltransferase [K00677; EC 2.3.1.129]
mprF (MUG10_02875): bifunctional lysylphosphatidylglycerol flippase/synthetase MprF [K14205; EC 2.3.2.3]
